Organism: Laticauda laticaudata. Proteins placed by automatic annotation (unreviewed entries).

Member: glycerone-phosphate O-acyltransferase (EC 2.3.1.42). Genes: GNPAT (A0A8C5RXS3)
  dihydroxyacetone phosphate + an acyl-CoA = a 1-acylglycerone 3-phosphate + CoA [RHEA:17657]
  dihydroxyacetone phosphate + hexadecanoyl-CoA = 1-hexadecanoylglycerone 3-phosphate + CoA [RHEA:40715]
Member: glycerone-phosphate O-acyltransferase (EC 2.3.1.42). Genes: GNPAT (A0A8C5RZ61)
  dihydroxyacetone phosphate + hexadecanoyl-CoA = 1-hexadecanoylglycerone 3-phosphate + CoA [RHEA:40715]
  dihydroxyacetone phosphate + an acyl-CoA = a 1-acylglycerone 3-phosphate + CoA [RHEA:17657]

Pathway: glycerophospholipid metabolism (membrane lipid metabolism) in Laticauda laticaudata.
